Organism: Arabidopsis thaliana
Source: PlantRegMap

Targets from ChIP-seq or literature (43):
ABA1, ABI1, ABI3, ABI4, ABI5, AHP5, AMI1, AO1, ARF18, BIM1, BIM2, BIN2, BKI1, CRF1, CRF2, CRF3, CYP707A2, DFL1, DWF4, GA2OX2, GA3OX1, GA3OX2, GAI, GID1A, GID1C,
GPCR, HAB1, HO3, IAA16, JAZ1, NCED6, NCED9, NIT1, NIT3, POR, POR C, PORA, PORB, RGA1, RGL1, SNRK2.3, SOM, SPY

Regulon: PIL5 targets
Transcription factor gene: AT2G20180
